L-arginine biosynthesis in Asanoa ferruginea

Class: Amino-acid biosynthesis. Proteins placed by automatic annotation (unreviewed entries).

Sub-pathway: N(2)-acetyl-L-ornithine from L-glutamate
Step 1 of 4: amino-acid N-acetyltransferase (EC 2.3.1.1); glutamate N-acetyltransferase (EC 2.3.1.35). Genes: argJ (DFJ67_4839, A0A3D9ZPM5)
  L-glutamate + acetyl-CoA = N-acetyl-L-glutamate + CoA + H(+) [RHEA:24292]
  N(2)-acetyl-L-ornithine + L-glutamate = N-acetyl-L-glutamate + L-ornithine [RHEA:15349]
Step 2 of 4: acetylglutamate kinase (EC 2.7.2.8). Genes: argB (DFJ67_4840, A0A3D9ZYB8)
  N-acetyl-L-glutamate + ATP = N-acetyl-L-glutamyl 5-phosphate + ADP [RHEA:14629]
Step 3 of 4: N-acetyl-gamma-glutamyl-phosphate reductase (EC 1.2.1.38). Genes: argC (DFJ67_4838, A0A3D9ZN75)
  N-acetyl-L-glutamate 5-semialdehyde + phosphate + NADP(+) = N-acetyl-L-glutamyl 5-phosphate + NADPH + H(+) [RHEA:21588]
Step 4 of 4: acetylornithine transaminase (EC 2.6.1.11). Genes: argD (DFJ67_4841, A0A3D9ZNK2)
  N(2)-acetyl-L-ornithine + 2-oxoglutarate = N-acetyl-L-glutamate 5-semialdehyde + L-glutamate [RHEA:18049]

Sub-pathway: carbamoyl phosphate from bicarbonate
Step 1 of 1: carbamoyl-phosphate synthase (glutamine-hydrolyzing) (EC 6.3.5.5). Genes: carA (DFJ67_4773, A0A3D9ZQ41)
  hydrogencarbonate + L-glutamine + 2 ATP + H2O = carbamoyl phosphate + L-glutamate + 2 ADP + phosphate + 2 H(+) [RHEA:18633]
  L-glutamine + H2O = L-glutamate + NH4(+) [RHEA:15889]
Step 1 of 1: carbamoyl-phosphate synthase (glutamine-hydrolyzing) (EC 6.3.5.5); carbamoyl-phosphate synthase (ammonia) (EC 6.3.4.16). Genes: carB (DFJ67_4774, A0A3D9ZNB7)
  hydrogencarbonate + L-glutamine + 2 ATP + H2O = carbamoyl phosphate + L-glutamate + 2 ADP + phosphate + 2 H(+) [RHEA:18633]
  hydrogencarbonate + NH4(+) + 2 ATP = carbamoyl phosphate + 2 ADP + phosphate + 2 H(+) [RHEA:18029]

Sub-pathway: L-arginine from L-ornithine and carbamoyl phosphate
Step 2 of 3: argininosuccinate synthase (EC 6.3.4.5). Genes: argG (DFJ67_4844, A0A3D9ZQB0)
  L-citrulline + L-aspartate + ATP = 2-(N(omega)-L-arginino)succinate + AMP + diphosphate + H(+) [RHEA:10932]
Step 3 of 3: argininosuccinate lyase (EC 4.3.2.1). Genes: argH (DFJ67_4845, A0A3D9ZNJ3)
  2-(N(omega)-L-arginino)succinate = fumarate + L-arginine [RHEA:24020]

Not placed at a step:
Other members. Genes: argR (DFJ67_4843, A0A3D9ZS58)
